Glutathione biosynthesis in Sinocyclocheilus rhinocerous

Class: Sulfur metabolism. Proteins placed by automatic annotation (unreviewed entries).

Sub-pathway: glutathione from L-cysteine and L-glutamate
Step 1 of 2: glutamate--cysteine ligase (EC 6.3.2.2). Genes: LOC107712340 (A0A673FLI2), gclc (A0A673M6T9)
  L-cysteine + L-glutamate + ATP = gamma-L-glutamyl-L-cysteine + ADP + phosphate + H(+) [RHEA:13285]
Step 2 of 2: glutathione synthase (EC 6.3.2.3). Genes: ENSSRHG00000028071.1 (A0A673JVC4)
  gamma-L-glutamyl-L-cysteine + glycine + ATP = glutathione + ADP + phosphate + H(+) [RHEA:13557]
Step 2 of 2: glutathione synthase (EC 6.3.2.3). Genes: gss (A0A673IKL6)
  gamma-L-glutamyl-L-cysteine + glycine + ATP = glutathione + ADP + phosphate + H(+) [RHEA:13557]
  gamma-L-glutamyl-(2S)-2-aminobutanoate + glycine + ATP = ophthalmate + ADP + phosphate + H(+) [RHEA:72075]

Not placed at a step:
Other members. Genes: LOC107707584 (A0A673K1N2), gclm (A0A673LZR5)
